Organism: Pterocles burchelli. Proteins placed by automatic annotation (unreviewed entries).

Member: prostaglandin-E synthase (EC 5.3.99.3). Genes: Ptges2 (PTEBUR_R00307, A0A7K5YM93)
  prostaglandin H2 = prostaglandin E2 [RHEA:12893]
  prostaglandin H2 = (12S)-hydroxy-(5Z,8E,10E)-heptadecatrienoate + malonaldehyde [RHEA:48644]
Member. Genes: Ptgs1 (PTEBUR_R01663, A0A7K5Y9D8)
  (9Z,12Z)-octadecadienoate + AH2 + O2 = (13S)-hydroxy-(9Z,11E)-octadecadienoate + A + H2O [RHEA:75451]
  (9Z,12Z)-octadecadienoate + AH2 + O2 = (13R)-hydroxy-(9Z,11E)-octadecadienoate + A + H2O [RHEA:75455]
  (9Z,12Z)-octadecadienoate + AH2 + O2 = (9S)-hydroxy-(10E,12Z)-octadecadienoate + A + H2O [RHEA:75459]
  (9Z,12Z)-octadecadienoate + AH2 + O2 = (9R)-hydroxy-(10E,12Z)-octadecadienoate + A + H2O [RHEA:75447]

Pathway: prostaglandin biosynthesis (lipid metabolism) in Pterocles burchelli.
